Glycolysis in Maudiozyma barnettii

Class: Carbohydrate degradation. Proteins placed by automatic annotation (unreviewed entries).

Sub-pathway: D-glyceraldehyde 3-phosphate and glycerone phosphate from D-glucose
Step 1 of 4: hexokinase (EC 2.7.1.1). Genes: KABA2_01S02530 (A0A8H2ZHA9)
  a D-hexose + ATP = a D-hexose 6-phosphate + ADP + H(+) [RHEA:22740]
  D-fructose + ATP = D-fructose 6-phosphate + ADP + H(+) [RHEA:16125]
Step 2 of 4: glucose-6-phosphate isomerase (EC 5.3.1.9). Genes: pgi (KABA2_03S02992, A0A8H2VDR6)
  alpha-D-glucose 6-phosphate = beta-D-fructose 6-phosphate [RHEA:11816]
Step 3 of 4: 6-phosphofructokinase (EC 2.7.1.11). Genes: KABA2_01S10164 (A0A8H2VBL4), KABA2_08S03674 (A0A8H2ZIP3)
  beta-D-fructose 6-phosphate + ATP = beta-D-fructose 1,6-bisphosphate + ADP + H(+) [RHEA:16109]
Step 4 of 4: fructose-bisphosphate aldolase (EC 4.1.2.13). Genes: KABA2_09S04378 (A0A8H2VJE4)
  beta-D-fructose 1,6-bisphosphate = D-glyceraldehyde 3-phosphate + dihydroxyacetone phosphate [RHEA:14729]

Sub-pathway: D-glyceraldehyde 3-phosphate from glycerone phosphate
Step 1 of 1: triose-phosphate isomerase (EC 5.3.1.1). Genes: KABA2_02S12012 (A0A8H2VD73)
  D-glyceraldehyde 3-phosphate = dihydroxyacetone phosphate [RHEA:18585]

Sub-pathway: pyruvate from D-glyceraldehyde 3-phosphate
Step 1 of 5: glyceraldehyde-3-phosphate dehydrogenase (phosphorylating) (EC 1.2.1.12); glyceraldehyde-3-phosphate dehydrogenase (NAD(P)(+)) (phosphorylating) (EC 1.2.1.59). Genes: KABA2_05S03982 (A0A8H2VG84), KABA2_13S04928 (A0A8H2ZMK5)
  D-glyceraldehyde 3-phosphate + phosphate + NAD(+) = (2R)-3-phospho-glyceroyl phosphate + NADH + H(+) [RHEA:10300]
Step 3 of 5: phosphoglycerate mutase (2,3-diphosphoglycerate-dependent) (EC 5.4.2.11); phosphoglycerate mutase (2,3-diphosphoglycerate-independent) (EC 5.4.2.12). Genes: KABA2_05S04620 (A0A8H2VG93), KABA2_13S05126 (A0A8H2VKS9)
  (2R)-2-phosphoglycerate = (2R)-3-phosphoglycerate [RHEA:15901]
Step 4 of 5: phosphopyruvate hydratase (EC 4.2.1.11). Genes: KABA2_05S03036 (A0A8H2ZIE8)
  (2R)-2-phosphoglycerate = phosphoenolpyruvate + H2O [RHEA:10164]
Step 5 of 5: pyruvate kinase (EC 2.7.1.40). Genes: KABA2_06S02992 (A0A8H2VH30)
  pyruvate + ATP = phosphoenolpyruvate + ADP + H(+) [RHEA:18157]

Not placed at a step:
Other members. Genes: KABA2_02S17116 (A0A8H2VDJ1), KABA2_06S00638 (A0A8H2VGN6), KABA2_10S00836 (A0A8H2VJE6)
